CTP biosynthesis via salvage pathway in Paenibacillus sacheonensis

Class: Pyrimidine metabolism. Proteins placed by automatic annotation (unreviewed entries).

Sub-pathway: CTP from cytidine
Step 1 of 3: uridine/cytidine kinase (EC 2.7.1.48). Genes: udk (GT003_18250, A0A7X4YR03)
  uridine + ATP = UMP + ADP + H(+) [RHEA:16825]
  cytidine + ATP = CMP + ADP + H(+) [RHEA:24674]
